Organism: Citricoccus muralis. Proteins placed by automatic annotation (unreviewed entries).

Sub-pathway: 5-aminolevulinate from L-glutamyl-tRNA(Glu)
Step 1 of 2: glutamyl-tRNA reductase (EC 1.2.1.70). Genes: hemA (C8E99_1346, A0A3D9LEG0)
  (S)-4-amino-5-oxopentanoate + tRNA(Glu) + NADP(+) = L-glutamyl-tRNA(Glu) + NADPH + H(+) [RHEA:12344]
Step 2 of 2: glutamate-1-semialdehyde 2,1-aminomutase (EC 5.4.3.8). Genes: hemL (C8E99_1326, A0A3D9LCW4)
  (S)-4-amino-5-oxopentanoate = 5-aminolevulinate [RHEA:14265]

Sub-pathway: coproporphyrinogen-III from 5-aminolevulinate
Step 1 of 4: porphobilinogen synthase (EC 4.2.1.24). Genes: C8E99_1327 (A0A3D9LB81)
  2 5-aminolevulinate = porphobilinogen + 2 H2O + H(+) [RHEA:24064]
Step 3 of 4: uroporphyrinogen-III synthase (EC 4.2.1.75). Genes: C8E99_1340 (A0A3D9LDJ4)
  hydroxymethylbilane = uroporphyrinogen III + H2O [RHEA:18965]
Step 4 of 4: uroporphyrinogen decarboxylase (EC 4.1.1.37). Genes: hemE (C8E99_1345, A0A3D9LBJ7)
  uroporphyrinogen III + 4 H(+) = coproporphyrinogen III + 4 CO2 [RHEA:19865]

Pathway: protoporphyrin-IX biosynthesis (porphyrin-containing compound metabolism) in Citricoccus muralis.
